Pathway: Glycosylphosphatidylinositol (GPI)-anchor biosynthesis - Phodopus roborovskii (desert hamster)
KEGG pathway prob00563
Organism: Phodopus roborovskii (desert hamster) (Eukaryotes > Animals > Mammals > Rodents)
Projected from a reference pathway through KEGG orthologs, so not all of it need apply to this organism.
Class: Metabolism > Glycan biosynthesis and metabolism

GPI-anchor remodeling (module M00983, complete in this genome)
1) C22970 => C22971. C22970 + H2O <=> C22971 + Hexadecanoic acid (R13398, EC 3.-.-.-). Catalysed by GPI inositol-deacylase: Pgap1 (127226299).
2) C22971 => C22963. C22971 + H2O <=> C22963 + Ethanolamine phosphate (R13399, EC 3.1.-.-). Catalysed by ethanolamine phosphate phosphodiesterase: Mppe1 (127234083).
3) C22963 => C22964. C22963 + H2O <=> C22964 + Unsaturated fatty acid (R13394, EC 3.1.1.-). Catalysed by post-GPI attachment to proteins factor 3: Pgap3 (127215353).
4) C22964 => C22965. C22964 + Stearoyl-CoA <=> C22965 + CoA (R13396, EC 2.3.1.-). Catalysed by post-GPI attachment to proteins factor 2: Pgap2 (127228008).

GPI-anchor biosynthesis, core oligosaccharide (module M00065, partly present)
1) 1-Phosphatidyl-D-myo-inositol => (GlcNAc)1 (Ino-P)1. UDP-N-acetyl-D-glucosamine + 1-Phosphatidyl-D-myo-inositol <=> UDP + G00143 (R05916, EC 2.4.1.198). Catalysed by phosphatidylinositol N-acetylglucosaminyltransferase subunit A: Piga (127218189), 127231625; phosphatidylinositol N-acetylglucosaminyltransferase subunit H: Pigh (127230903); phosphatidylinositol N-acetylglucosaminyltransferase subunit C: Pigc (127223484); phosphatidylinositol N-acetylglucosaminyltransferase subunit Q: Pigq (127219486); phosphatidylinositol N-acetylglucosaminyltransferase subunit P: Pigp (127227545); dolichol phosphate-mannose biosynthesis regulatory protein: Dpm2 (127222772).
2) (GlcNAc)1 (Ino-P)1 => (GlcN)1 (Ino-P)1. G00143 + H2O <=> G00144 + Acetate (R05917, EC 3.5.1.89). Catalysed by N-acetylglucosaminylphosphatidylinositol deacetylase: Pigl (127219156).
3) (GlcN)1 (Ino-P)1 => (GlcN)1 (Ino(acyl)-P)1. Reaction R05918. No gene is listed for this step.
4) (GlcN)1 (Ino(acyl)-P)1 => (GlcN)1 (Ino(acyl)-P)1 (Man)1. Dolichyl phosphate D-mannose + G00145 <=> Dolichyl phosphate + G00146 (R05919, EC 2.4.1.-). Catalysed by GPI mannosyltransferase 1 subunit M: Pigm (127223611); GPI mannosyltransferase 1 subunit X: 127226658, Pigx (127227256).
5) (GlcN)1 (Ino(acyl)-P)1 (Man)1 <=> (GlcN)1 (Ino(acyl)-P)1 (Man)2. G00146 + Dolichyl phosphate D-mannose <=> G13128 + Dolichyl phosphate (R12350, EC 2.4.1.-). Catalysed by GPI mannosyltransferase 2: Pigv (127225503).
6) (GlcN)1 (Ino(acyl)-P)1 (Man)2 <=> (GlcN)1 (Ino(acyl)-P)1 (Man)2 (EtN)1 (P)1. G13128 + Phosphatidylethanolamine <=> G00148 + 1,2-Diacyl-sn-glycerol (R12351, EC 2.7.-.-). Catalysed by GPI ethanolamine phosphate transferase 1: Pign (127236291).
7) (GlcN)1 (Ino(acyl)-P)1 (Man)2 (EtN)1 (P)1 => (GlcN)1 (Ino(acyl)-P)1 (Man)3 (EtN)1 (P)1. Dolichyl phosphate D-mannose + G00148 <=> Dolichyl phosphate + G00149 (R05922, EC 2.4.1.-). Catalysed by GPI mannosyltransferase 3: Pigb (127231970).
8) (GlcN)1 (Ino(acyl)-P)1 (Man)3 (EtN)1 (P)1 => (GlcN)1 (Ino(acyl)-P)1 (Man)3 (EtN)2 (P)2. Phosphatidylethanolamine + G00149 <=> 1,2-Diacyl-sn-glycerol + G13044 (R08107, EC 2.7.-.-). Catalysed by GPI ethanolamine phosphate transferase 2/3 subunit F: Pigf (127214922); GPI ethanolamine phosphate transferase 3 subunit O: Pigo (127224581).
9) (GlcN)1 (Ino(acyl)-P)1 (Man)3 (EtN)2 (P)2 => (GlcN)1 (Ino(acyl)-P)1 (Man)3 (EtN)3 (P)3. Phosphatidylethanolamine + G13044 <=> 1,2-Diacyl-sn-glycerol + G13152 (R12702, EC 2.7.-.-). Catalysed by GPI ethanolamine phosphate transferase 2/3 subunit F: Pigf; ethanolamine phosphate transferase 2 subunit G: Pigg (127232066).

Further reactions
  (GlcN)1 (Ino-P)1 => 6-(alpha-D-glucosaminyl)-1D-myo-inositol. G00144 + H2O <=> 6-(alpha-D-glucosaminyl)-1D-myo-inositol + Phosphatidate (R06623, EC 3.1.4.50). Catalysed by glycosylphosphatidylinositol phospholipase D: Gpld1 (127229384).
  Dolichyl phosphate D-mannose + (GlcN)1 (Ino(acyl)-P)1 (Man)3 (EtN)1 (P)1 => (GlcN)1 (Ino(acyl)-P)1 (Man)4 (EtN)1 (P)1. Dolichyl phosphate D-mannose + G00149 <=> Dolichyl phosphate + G00140 (R07129, EC 2.4.1.-). Catalysed by GPI mannosyltransferase 4: Pigz (127227055).
  (GlcN)1 (Ino(acyl)-P)1 (Man)4 (EtN)1 (P)1 + Phosphatidylethanolamine => (GlcN)1 (Ino(acyl)-P)1 (Man)4 (EtN)2 (P)2. Phosphatidylethanolamine + G00140 <=> 1,2-Diacyl-sn-glycerol + G00141 (R05923, EC 2.7.-.-). Catalysed by GPI ethanolamine phosphate transferase 2/3 subunit F: Pigf; GPI ethanolamine phosphate transferase 3 subunit O: Pigo.
  (GlcN)1 (Ino(acyl)-P)1 (Man)4 (EtN)2 (P)2 + Phosphatidylethanolamine => (GlcN)1 (Ino(acyl)-P)1 (Man)4 (EtN)3 (P)3. Phosphatidylethanolamine + G00141 <=> 1,2-Diacyl-sn-glycerol + G00151 (R05924, EC 2.7.-.-). Catalysed by GPI ethanolamine phosphate transferase 2/3 subunit F: Pigf; ethanolamine phosphate transferase 2 subunit G: Pigg.
  C22972 => Hexadecanoic acid + C22966. C22972 + H2O <=> C22966 + Hexadecanoic acid (R12687, EC 3.-.-.-). Catalysed by GPI inositol-deacylase: Pgap1.
  C22966 => C22967. C22966 + H2O <=> C22967 + Unsaturated fatty acid (R13395, EC 3.1.1.-). Catalysed by post-GPI attachment to proteins factor 3: Pgap3.
  (GlcN)1 (Man)3 (EtN)2 (P)2 (protein)1 (Ino-P)1 => (GalNAc)1 (GlcN)1 (Man)3 (EtN)2 (P)2 (protein)1 (Ino-P)1. UDP-N-acetyl-D-galactosamine + G13046 <=> UDP + G13350 (R13390). Catalysed by post-GPI attachment to proteins factor 4: Pgap4 (127224688), 127225699.
  (GalNAc)1 (GlcN)1 (Man)3 (EtN)2 (P)2 (protein)1 (Ino-P)1 => (Gal)1 (GalNAc)1 (GlcN)1 (Man)3 (EtN)2 (P)2 (protein)1 (Ino-P)1. UDP-D-galactose + G13350 <=> UDP + G13351 (R13391, EC 2.4.1.62). Catalysed by ganglioside galactosyltransferase: B3galt4 (127224262).

Other genes on the map
  Gpaa1 (127225691): GPI-anchor transamidase subunit GAA1 [K05289]
  Pigk (127230309): GPI-anchor transamidase subunit K [K05290]
  Pigs (127218845): GPI-anchor transamidase subunit S [K05291]
  Pigt (127223838): GPI-anchor transamidase subunit T [K05292]
  Pigu (127228114): GPI-anchor transamidase subunit U [K05293]

Modules complete in this genome
  GPI-anchor remodeling (M00983)
